Aromatic Compounds Degradation, B Ketoadipate pathway in Paracoccus versutus DSM 582
Subsystem of EMBL GEMs Paracoccus versutus DSM 582, a genome-scale metabolic model of Paracoccus versutus DSM 582. It holds 20 reactions and 22 genes.
The model file names no subsystems; reactions are grouped by the subsystem or pathway that their identifiers have in BiGG, VMH, KEGG or MetaCyc, so a group may be only a fragment of its pathway.

1. 4 hydroxybenzoate NADPHoxygen oxidoreductase  3 hydroxylating, EC 1.14.13.33
   4-Hydroxybenzoate + H+ + NADPH + O2 → H2O + NADP+ + 3,4-Dihydroxybenzoate  (cytosol)
   Genes: WP_036755621.1

2. Protocatechuate 3 4 dioxygenase, EC 1.13.11.3
   O2 + 3,4-Dihydroxybenzoate → 2 H+ + Cis,cis-Butadiene-1,2,4-tricarboxylate  (cytosol)
   Genes: WP_036755628.1 and WP_036755631.1

3. MUCCY kt, EC 5.5.1.2
   H+ + Cis,cis-Butadiene-1,2,4-tricarboxylate → 4-Carboxymuconolactone  (cytosol)
   Genes: WP_084197092.1

4. 4CMLCL kt, EC 4.1.1.44
   H+ + 4-Carboxymuconolactone → CO2 + 5-Oxo-4,5-dihydrofuran-2-acetate  (cytosol)
   Genes: WP_036758779.1

5. Mucolactone isomerase, EC 5.3.3.4
   Mucolactone ⇌ 5-Oxo-4,5-dihydrofuran-2-acetate  (cytosol)
   Genes: WP_036755346.1

6. 3-oxoadipate enol-lactone hydrolase, EC 3.1.1.24
   H2O + 5-Oxo-4,5-dihydrofuran-2-acetate → H+ + 3-Oxoadipate  (cytosol)
   Genes: WP_036755326.1 or WP_052095904.1

7. 3-oxoadipate CoA-transferase, EC 2.8.3.6
   Succinyl-CoA + 3-Oxoadipate → 3-Oxoadipyl-CoA + Succinate  (cytosol)
   Genes: WP_036754464.1 and WP_036754467.1

8. Benzoate 1,2-dioxygenase, EC 1.14.12.10
   H+ + NADH + O2 + Benzoate → NAD+ + Cis-1,2-Dihydroxycyclohexa-3,5-diene-1-carboxylate  (cytosol)
   Genes: (WP_036755334.1 and WP_036755337.1) or (WP_036755334.1 and WP_036755337.1 and WP_036755340.1)

9. 1,2-dihydrodihydroxybenzoate dehydrogenase, EC 1.3.1.25
   NAD+ + Cis-1,2-Dihydroxycyclohexa-3,5-diene-1-carboxylate → CO2 + NADH + Catechol  (cytosol)
   Genes: WP_036755332.1

10. Catechol 1,2-dioxygenase;, EC 1.13.11.1
   O2 + Catechol → 2 H+ + Cis,cis-Muconate  (cytosol)
   Genes: WP_036755343.1

11. Muconate cycloisomerase, EC 5.5.1.1
   H+ + Cis,cis-Muconate ⇌ Mucolactone  (cytosol)
   Genes: WP_036759552.1 or WP_052095895.1

12. Feruloyl coenzyme A synthetase  AMP forming, EC 6.2.1.12
   ATP + CoA + 3,4-Dihydroxy-trans-cinnamate → AMP + Diphosphate + Caffeoyl-CoA  (cytosol)

13. Enoyl CoA hydratasealdolase
   H2O + Caffeoyl-CoA → Acetyl-CoA + 3,4-dihydroxybenzaldehyde  (cytosol)
   Genes: WP_036757850.1

14. VNDH 3
   H2O + NAD+ + 3,4-dihydroxybenzaldehyde → 2 H+ + NADH + 3,4-Dihydroxybenzoate  (cytosol)
   Genes: WP_036758834.1

15. Coniferyl alcohol dehydrogenase
   NAD+ + Coniferol → H+ + NADH + Coniferyl aldehyde  (cytosol)

16. Coniferyl aldehyde dehydrogenase, EC 1.2.1.68
   H2O + NAD+ + Coniferyl aldehyde → 2 H+ + NADH + Ferulate  (cytosol)
   Genes: WP_036756739.1

17. Feruloyl coenzyme A synthetase  AMP forming, EC 6.2.1.34
   ATP + CoA + Ferulate → AMP + Diphosphate + Feruloyl-CoA  (cytosol)

18. Enoyl coa hydratasealdolase, EC 4.1.2.41
   H2O + Feruloyl-CoA → Acetyl-CoA + Vanillin  (cytosol)
   Genes: WP_036757850.1

19. VanillinNAD oxidoreductase, EC 1.2.1.67
   H2O + NAD+ + Vanillin → 2 H+ + NADH + Vanillate  (cytosol)
   Genes: WP_036758834.1

20. Vanillateoxygen oxidoreductase  demethylating, EC 1.14.13.82
   H+ + NADH + O2 + Vanillate → Formaldehyde + H2O + NAD+ + 3,4-Dihydroxybenzoate  (cytosol)
   Genes: WP_036750770.1 and WP_036759104.1